Phenylalanine degradation III

Organism: Oryza officinalis
Source: Plant Reactome R-OOF-1119267; GO: L-phenylalanine catabolic process (GO:0006559)

Inferred computationally, by protein orthology, from the curated rice pathway; names of forms and residue numbers follow that pathway's proteins.

Parent pathway: Amino acid catabolism

Steps, following the curated links (steps without a link are placed after those that make their inputs):

1. Conversion of L-Phe into phenylpyruvate utilizing 2-oxo-glutarate
Inputs: L-Phe + 2OG
Outputs: L-Glu + phenylpyruvate
Takes place in: cytosol
Where:
  L-Phe = L-phenylalanine zwitterion
  2OG = 2-oxoglutarate(2-)
  L-Glu = L-glutamate(1-)
  phenylpyruvate = keto-phenylpyruvic acid

2. Conversion of cytosolic phenylpyruvate into phenylacetaldehyde
Inputs: phenylpyruvate
Outputs: CO2 + Phenylacetaldehyde
Takes place in: cytosol
Catalysed by: OfLcomp5423_c0_seq1, phenylpyruvate decarboxylase activity (EC 4.1.1.43)
Follows, from another pathway: aromatic amino acid transferase (in Phenylalanine biosynthesis I)
Followed by: step 3

3. Conversion of cytosolic phenylacetaldehyde into phenylethanol
Inputs: Phenylacetaldehyde + NADH
Outputs: NAD+ + 2-phenylethanol
Takes place in: cytosol
Catalysed by: ADH, alcohol dehydrogenase (NAD+) activity (EC 1.1.1.1)
Where:
  ADH = any of Homologues of ADH, OfLcomp928_c0_seq1
  Homologues of ADH = any of OfLcomp6039_c0_seq17, OfLcomp6039_c0_seq10, OfLcomp6039_c0_seq18, OfLcomp6039_c0_seq11

Genes (6): OfLcomp5423_c0_seq1, OfLcomp6039_c0_seq10, OfLcomp6039_c0_seq11, OfLcomp6039_c0_seq17, OfLcomp6039_c0_seq18, OfLcomp928_c0_seq1